Transport in Peptacetobacter hominis
Subsystem of 2518162.3 (emmamglass/ProbioticsAndWomensHealth), a genome-scale metabolic model of Peptacetobacter hominis. It holds 40 reactions.
The model file names no subsystems; reactions are grouped by the subsystem or pathway that their identifiers have in BiGG, VMH, KEGG or MetaCyc, so a group may be only a fragment of its pathway.

1. Cotransport of L-phenylalanine and H+ (rxn40745_c)
   2 L-Phenylalanine [extracellular] + 2 H+ [extracellular] <-> 2 L-Phenylalanine [cytosol] + 2 H+ [cytosol]

2. Cotransport of L-leucine and H+ (rxn46214_c)
   2 L-Leucine [extracellular] + 2 H+ [extracellular] <-> 2 L-Leucine [cytosol] + 2 H+ [cytosol]

3. Thiamine transport via diffusion (extracellular to periplasm) (rxn09300_c)
   Thiamin [extracellular] <-> Thiamin [cytosol]

4. Cotransport of L-histidine and H+ (rxn44825_c)
   2 L-Histidine [extracellular] + 2 H+ [extracellular] <-> 2 L-Histidine [cytosol] + 2 H+ [cytosol]

5. manganese transport in via permease (no H+) (rxn08947_c)
   Mn2+ [extracellular] <-> Mn2+ [cytosol]

6. - (rxn32502_c)
   L-Glutamate [extracellular] + L-Proline [extracellular] <-> L-Glutamate [cytosol] + L-Proline [cytosol]

7. Trans-Rxnavi-26433.Ce.Brachyexp.2-Deoxyribose_2-Deoxyribose (rxn29369_c)
   Thyminose [extracellular] <-> Thyminose [cytosol]

8. Mannose-6-phosphate transport via phosphate antiport (periplasm) (rxn08879_c)
   2 Phosphate [extracellular] + D-mannose-6-phosphate [extracellular] <-> 2 Phosphate [cytosol] + D-mannose-6-phosphate [cytosol]

9. MAN6P transport in/out via proton symport (rxn05676_c)
   D-mannose-6-phosphate [extracellular] + H+ [extracellular] <-> H+ [cytosol] + D-mannose-6-phosphate [cytosol]

10. Biotin ABC transporter (rxn05223_c)
   BIOT [extracellular] + H2O [extracellular] + ATP [cytosol] -> ADP [cytosol] + Phosphate [cytosol] + H+ [cytosol] + BIOT [cytosol]

11. EX_tyr_L_e (rxn10974_c)
   L-Tyrosine [extracellular] <-> L-Tyrosine [cytosol]

12. Trans-Rxnbwi-115362.Ce.Maizeexp.Val_Val (rxn05245_c)
   L-Valine [extracellular] <-> L-Valine [cytosol]

13. cobalt (Co+2) transport via diffusion (extracellular to periplasm) (rxn08241_c)
   Co2+ [extracellular] <-> Co2+ [cytosol]

14. calcium (Ca+2) transport via diffusion (extracellular to periplasm) (rxn08186_c)
   Ca2+ [extracellular] <-> Ca2+ [cytosol]

15. Trans-Rxnavi-26458.Ce.Brachyexp.Adenosine_Adenosine (rxn11000_c)
   Adenosine [extracellular] <-> Adenosine [cytosol]

16. deoxycytidine transport via diffusion (extracellular to periplasm) (rxn08317_c)
   Deoxycytidine [extracellular] <-> Deoxycytidine [cytosol]

17. Nitrite reductase (Ubiquinol-8) (rxn30504_c)
   Nitrite [extracellular] + 3 Ubiquinol-8 [extracellular] + H+ [extracellular] -> 2 H2O [cytosol] + NH3 [cytosol] + 3 Ubiquinone-8 [cytosol]

18. Pyridoxine active transporter (COG3601_c)
   H2O [cytosol] + ATP [cytosol] + Pyridoxol [extracellular] -> ADP [cytosol] + Phosphate [cytosol] + H+ [cytosol] + Pyridoxol [cytosol]

19. Light_rxn_1 (rxn31584_c)
   2 NADPH [cytosol] + O2 [cytosol] + 14 H+ [cytosol] -> 2 H2O [extracellular] + 2 NADP [cytosol] + 12 H+ [extracellular]

20. Chloride/Proton Antiport (rxn08233_c)
   2 Cl- [extracellular] + H+ [extracellular] <-> H+ [cytosol] + 2 Cl- [cytosol]

21. magnesium transport in/out via permease (no H+) (rxn05616_c), EC 1.A.35.-.-
   Mg [extracellular] <-> Mg [cytosol]

22. Nicotinamide Transport (rxn10867_c)
   Nicotinamide [extracellular] <-> Nicotinamide [cytosol]

23. Nitrite Transport In Via Proton Symport, Reversible (rxn05625_c)
   Nitrite [extracellular] + H+ [extracellular] <-> H+ [cytosol] + Nitrite [cytosol]

24. sulfate transport via sodium symport (rxn12811_c)
   Sulfate [extracellular] + 2 Na+ [extracellular] <-> Sulfate [cytosol] + 2 Na+ [cytosol]

25. Cotransport of L-methionine and H+ (rxn47471_c)
   2 L-Methionine [extracellular] + 2 H+ [extracellular] <-> 2 L-Methionine [cytosol] + 2 H+ [cytosol]

26. Folate Transport (Plasma Membrane) (rxn29888_c)
   Folate [extracellular] <-> Folate [cytosol]

27. tryptophan uptake (rxn05222_c)
   L-Tryptophan [extracellular] <-> L-Tryptophan [cytosol]

28. Riboflavin permease (rxn05224_c)
   Riboflavin [extracellular] <-> Riboflavin [cytosol]

29. TRANS-RXN-227.cm (rxn29082_c)
   Citrulline [extracellular] <-> Citrulline [cytosol]

30. Trithionate Reductase (rxn30532_c)
   Trithionate [extracellular] + Ubiquinol-8 [extracellular] <-> Sulfite [cytosol] + H2S2O3 [cytosol] + Ubiquinone-8 [cytosol]

31. Asparagine/Na+ symporter (rxn34491_c)
   L-Asparagine [extracellular] + Na+ [extracellular] <-> L-Asparagine [cytosol] + Na+ [cytosol]

32. Aspartate:Na+ symporter (rxn34357_c)
   L-Aspartate [extracellular] + Na+ [extracellular] <-> L-Aspartate [cytosol] + Na+ [cytosol]

33. L-Lysine Transport Out Via Proton Antiport Reversible (rxn05305_c)
   L-Lysine [extracellular] + H+ [extracellular] <-> L-Lysine [cytosol] + H+ [cytosol]

34. Cotransport of L-serine and H+ (rxn42988_c)
   2 L-Serine [extracellular] + 2 H+ [extracellular] <-> 2 L-Serine [cytosol] + 2 H+ [cytosol]

35. Cotransport of L-cysteine and H+ (rxn47074_c)
   2 H+ [extracellular] + 2 L-Cysteine [extracellular] <-> 2 H+ [cytosol] + 2 L-Cysteine [cytosol]

36. L-Isoleucine Transport In Via Sodium Symport (rxn05241_c)
   L-Isoleucine [extracellular] + Na+ [extracellular] <-> L-Isoleucine [cytosol] + Na+ [cytosol]

37. sodium independent glutamine/arginine exchange (rxn27379_c)
   L-Arginine [extracellular] + L-Glutamine [extracellular] <-> L-Arginine [cytosol] + L-Glutamine [cytosol]

38. Cotransport of L-glycine and H+ (rxn42058_c)
   2 Glycine [extracellular] + 2 H+ [extracellular] <-> 2 Glycine [cytosol] + 2 H+ [cytosol]

39. L-threonine  via sodium symport (periplasm) (rxn09306_c)
   L-Threonine [extracellular] + Na+ [extracellular] <-> L-Threonine [cytosol] + Na+ [cytosol]

40. Cotransport of L-alanine and H+ (rxn47859_c)
   2 L-Alanine [extracellular] + 2 H+ [extracellular] <-> 2 L-Alanine [cytosol] + 2 H+ [cytosol]